Coenzyme metabolism > chlorophyll metabolism > chlorophyll catabolism > chlorophyll dephytylase (CLD)
Cucumis sativus L., MapMan bin assignment (PLAZA 5.0)

Identifier: 7.13.2.2
Parent bin: Coenzyme metabolism > chlorophyll metabolism > chlorophyll catabolism

Genes assigned to this bin (1):
- CsaV3_6G002450
